Multi-process regulation > PEB protein-dependent signalling > regulatory protein (PEBP)
Setaria viridis, MapMan bin assignment (PLAZA 5.0)

Identifier: 27.8.1
Parent bin: Multi-process regulation > PEB protein-dependent signalling

Genes assigned to this bin (22):
- LOC117850058 (protein FLOWERING LOCUS T)
- LOC117833652 (protein FLOWERING LOCUS T)
- LOC117864118 (CEN-like protein 2)
- LOC117855310 (protein FLOWERING LOCUS T)
- LOC117850113 (protein VERNALIZATION 3)
- LOC117851868 (protein FLOWERING LOCUS T 1)
- LOC117852063 (protein VERNALIZATION 3)
- LOC117836549 (protein FLOWERING LOCUS T)
- LOC117851402 (protein VERNALIZATION 3)
- LOC117844211 (protein FLOWERING LOCUS T)
- LOC117858757 (protein MOTHER of FT and TFL1 homolog 2)
- LOC117855226 (protein HEADING DATE 3A)
- LOC117841988 (protein VERNALIZATION 3)
- LOC117864987 (CEN-like protein 1)
- LOC117867103 (CEN-like protein 2)
- LOC117833709 (protein VERNALIZATION 3)
- LOC117865973 (protein FLOWERING LOCUS T)
- LOC117853282 (protein MOTHER of FT and TFL1 homolog 1)
- LOC117864667 (protein FLOWERING LOCUS T)
- Sevir.4G102300
- LOC117852758 (protein SELF-PRUNING)
- LOC117854714 (protein FLOWERING LOCUS T 1)
